# Caprolactam degradation - Prescottella equi
KEGG pathway req00930
Organism: Prescottella equi (Prokaryotes > Bacteria > Actinomycetota > Prescottella)
Genes are placed on KEGG's reference pathway by orthology. The organism may not use every step.
Class: Metabolism > Xenobiotics biodegradation and metabolism

Reactions
5-Carboxy-2-pentenoyl-CoA => (3S)-3-Hydroxyadipyl-CoA. 5-Carboxy-2-pentenoyl-CoA + H2O <=> (3S)-3-Hydroxyadipyl-CoA (R06942, EC 4.2.1.17). Catalysed by enoyl-CoA hydratase: REQ_14300, REQ_17200, REQ_31830; 3-hydroxyacyl-CoA dehydrogenase / enoyl-CoA hydratase / 3-hydroxybutyryl-CoA epimerase: REQ_03780.
(3S)-3-Hydroxyadipyl-CoA => 3-Oxoadipyl-CoA. (3S)-3-Hydroxyadipyl-CoA + NAD+ <=> 3-Oxoadipyl-CoA + NADH + H+ (R06941, EC 1.1.1.35). Catalysed by 3-hydroxyacyl-CoA dehydrogenase / enoyl-CoA hydratase / 3-hydroxybutyryl-CoA epimerase: REQ_03780.
Cyclohexane => Cyclohexanol. Cyclohexane + Oxygen + NADH + H+ <=> Cyclohexanol + NAD+ + H2O (R06945, EC 1.14.15.3). Catalysed by alkane 1-monooxygenase: alkB (REQ_33430).
